Carbohydrate-active enzymes of one genome, by CAZy family (locus or protein name [GenBank protein]).
Glycoside Hydrolases (GH) in 7 proteins; GlycosylTransferases (GT) in 25 proteins; Carbohydrate Esterases (CE) in 1 proteins; Carbohydrate-Binding Modules (CBM) in 1 proteins

GH3 (1): ACNSOL_11100 [XPJ35333.1]
GH17 (1): ACNSOL_01895 [XPJ35783.1]
GH17+GT2 (1): ACNSOL_10480 [XPJ35213.1]
GH23 (2): ACNSOL_01305 [XPJ35668.1]; ACNSOL_01050 [XPJ35617.1]
GH23+CBM50 (1): ACNSOL_02230 [XPJ35848.1]
GH102 (1): ACNSOL_05095 [XPJ36374.1]
GT2 (7): ACNSOL_03455 [XPJ36077.1]; ACNSOL_05270 [XPJ36408.1]; ACNSOL_05290 [XPJ36412.1]; ACNSOL_03465 [XPJ36079.1]; ACNSOL_03430 [XPJ36072.1]; ACNSOL_05235 [XPJ36401.1]; ACNSOL_03450 [XPJ36076.1]
GT4 (6): ACNSOL_10300 [XPJ35178.1]; ACNSOL_10280 [XPJ35174.1]; ACNSOL_03445 [XPJ36075.1]; ACNSOL_10320 [XPJ35182.1]; ACNSOL_10285 [XPJ35175.1]; ACNSOL_03390 (fragment) [XPJ36064.1]
GT9 (3): ACNSOL_03415 [XPJ36069.1]; ACNSOL_03425 [XPJ36071.1]; ACNSOL_03505 (WaaC) [XPJ36516.1]
GT19 (1): ACNSOL_05465 (LpxB) [XPJ36447.1]
GT28 (1): ACNSOL_03825 [XPJ36137.1]
GT30 (1): ACNSOL_04155 (WaaA) [XPJ36518.1]
GT51 (1): ACNSOL_03790 [XPJ36130.1]
GT119 (2): ACNSOL_01680 [XPJ35741.1]; ACNSOL_03830 [XPJ36138.1]
GT121 (1): ACNSOL_03460 [XPJ36078.1]
GTnc (1): ACNSOL_05320 (PseG) [XPJ36418.1]
CE11 (1): ACNSOL_04645 (LpxC) [XPJ36289.1]

Together, these records describe Aliarcobacter lanthieri BNI-4366.